Organism: Halomonas chromatireducens. Proteins placed by automatic annotation (unreviewed entries).

Sub-pathway: dUMP from dCTP (dUTP route)
Step 1 of 2: dCTP deaminase (EC 3.5.4.13). Genes: dcd (LOKO_01349, A0A0X8HD32)
  dCTP + H2O + H(+) = dUTP + NH4(+) [RHEA:22680]
Step 2 of 2: dUTP diphosphatase (EC 3.6.1.23). Genes: dut (LOKO_03008, A0A0X8HG78)
  dUTP + H2O = dUMP + diphosphate + H(+) [RHEA:10248]

Pathway: dUMP biosynthesis (pyrimidine metabolism) in Halomonas chromatireducens.
